UMP biosynthesis via salvage pathway in Peptidiphaga gingivicola

Class: Pyrimidine metabolism. Proteins placed by automatic annotation (unreviewed entries).

Sub-pathway: UMP from uracil
Step 1 of 1: uracil phosphoribosyltransferase (EC 2.4.2.9). Genes: upp (A4H34_03050, A0A179B388)
  UMP + diphosphate = 5-phospho-alpha-D-ribose 1-diphosphate + uracil [RHEA:13017]

Sub-pathway: UMP from uridine
Step 1 of 1: uridine/cytidine kinase (EC 2.7.1.48). Genes: A4H34_05120 (A0A179B5J0)
  cytidine + ATP = CMP + ADP + H(+) [RHEA:24674]
  uridine + ATP = UMP + ADP + H(+) [RHEA:16825]
